# Methane metabolism - Engelhardtia mirabilis
KEGG pathway pbap00680
Organism: Engelhardtia mirabilis (Prokaryotes > Bacteria > Planctomycetota > Engelhardtia)
The steps and any description are KEGG's general ones. This genome's genes are matched to them by orthology.
Only part of this genome's gene assignments is listed here.
Class: Metabolism > Energy metabolism

[Formaldehyde assimilation, serine pathway (module M00346, partly present)]
Step 1: Glycine => L-Serine. 5,10-Methylenetetrahydrofolate + Glycine + H2O <=> Tetrahydrofolate + L-Serine (R00945, EC 2.1.2.1). Catalysed by glycine hydroxymethyltransferase: glyA (Pla133_25380).
Step 2: L-Serine => Hydroxypyruvate. L-Serine + Glyoxylate <=> Hydroxypyruvate + Glycine (R00588, EC 2.6.1.45). Catalysed by alanine-glyoxylate transaminase / serine-glyoxylate transaminase / serine-pyruvate transaminase: pucG (Pla133_29200).
Step 3: Hydroxypyruvate => D-Glycerate. Reaction R01388.
Step 4: D-Glycerate => 2-Phospho-D-glycerate. Reaction R08572.
Step 5: 2-Phospho-D-glycerate <=> Phosphoenolpyruvate. 2-Phospho-D-glycerate <=> Phosphoenolpyruvate + H2O (R00658, EC 4.2.1.11). Catalysed by enolase 1/2/3: eno (Pla133_33190).
Step 6: Phosphoenolpyruvate => Oxaloacetate. Orthophosphate + Oxaloacetate <=> H2O + Phosphoenolpyruvate + CO2 (R00345, EC 4.1.1.31). Catalysed by phosphoenolpyruvate carboxylase: ppc (Pla133_32270).
Step 7: Oxaloacetate => (S)-Malate. (S)-Malate + NAD+ <=> Oxaloacetate + NADH + H+ (R00342, EC 1.1.1.37). Catalysed by malate dehydrogenase: mdh_1 (Pla133_22470), mdh_2 (Pla133_30640).
Step 8: (S)-Malate => L-Malyl-CoA. Reaction R01256.
Step 9: L-Malyl-CoA => Glyoxylate. Reaction R00473.
Step 10: Glyoxylate => Glycine. Reaction R00588 (pucG), as in step 2 of module M00346.

[Serine biosynthesis, glycerate-3P => serine (module M00020, partly present)]
Step 1: 3-Phospho-D-glycerate => 3-Phosphonooxypyruvate. 3-Phospho-D-glycerate + NAD+ <=> 3-Phosphonooxypyruvate + NADH + H+ (R01513, EC 1.1.1.95). Catalysed by D-3-phosphoglycerate dehydrogenase / 2-oxoglutarate reductase: serA (Pla133_34200).
Step 2: 3-Phosphonooxypyruvate => O-Phospho-L-serine. Reaction R04173.
Step 3: O-Phospho-L-serine => L-Serine. O-Phospho-L-serine + H2O <=> L-Serine + Orthophosphate (R00582, EC 3.1.3.3). Catalysed by phosphoserine phosphatase: serB_1 (Pla133_30610).

[Further reactions]
Coenzyme M 7-mercaptoheptanoylthreonine-phosphate heterodisulfide => Coenzyme B + Coenzyme M. Coenzyme B + Coenzyme M + 2 Reduced ferredoxin + 2 CO2 + 2 H+ <=> Coenzyme M 7-mercaptoheptanoylthreonine-phosphate heterodisulfide + 2 Oxidized ferredoxin + 2 Formate (R11944, EC 1.8.98.6). Catalysed by formate dehydrogenase (coenzyme F420) alpha subunit: fdhF (Pla133_02470).
Acetate <=> Acetyl phosphate. ATP + Acetate <=> ADP + Acetyl phosphate (R00315, EC 2.7.2.1). Catalysed by acetate kinase: pduW (Pla133_03300).
Acetyl phosphate <=> Acetyl-CoA. Acetyl-CoA + Orthophosphate <=> CoA + Acetyl phosphate (R00230, EC 2.3.1.8). Catalysed by phosphate acetyltransferase: eutD (Pla133_44850).
Acetate <=> Acetyl-CoA. ATP + Acetate + CoA <=> AMP + Diphosphate + Acetyl-CoA (R00235, EC 6.2.1.1). Catalysed by acetyl-CoA synthetase: acsA (Pla133_05740).
(2R)-3-Sulfolactate => 3-Sulfopyruvate. (2R)-3-Sulfolactate + NAD+ <=> 3-Sulfopyruvate + NADH + H+ (R07136, EC 1.1.1.37). Catalysed by malate dehydrogenase: mdh_1, mdh_2.
Glycerone phosphate <=> D-Fructose 1,6-bisphosphate. D-Fructose 1,6-bisphosphate <=> Glycerone phosphate + D-Glyceraldehyde 3-phosphate (R01068, EC 4.1.2.13). Catalysed by fructose-bisphosphate aldolase, class I: fda (Pla133_04180).
D-Fructose 1,6-bisphosphate => D-Fructose 6-phosphate. D-Fructose 1,6-bisphosphate + H2O <=> D-Fructose 6-phosphate + Orthophosphate (R00762, EC 3.1.3.11). Catalysed by fructose-1,6-bisphosphatase I: fbp_1 (Pla133_15780).
D-Fructose 6-phosphate => D-Fructose 1,6-bisphosphate. ATP + D-Fructose 6-phosphate <=> ADP + D-Fructose 1,6-bisphosphate (R00756, EC 2.7.1.11). Catalysed by ATP-dependent phosphofructokinase / diphosphate-dependent phosphofructokinase: pfp (Pla133_37810).
L-Serine => 5,10-Methylenetetrahydromethanopterin. L-Serine + 5,6,7,8-Tetrahydromethanopterin <=> 5,10-Methylenetetrahydromethanopterin + Glycine + H2O (R09099, EC 2.1.2.1). Catalysed by glycine hydroxymethyltransferase: glyA.
2-Phospho-D-glycerate <=> 3-Phospho-D-glycerate (R01518, EC 5.4.2.12). Catalysed by 2,3-bisphosphoglycerate-independent phosphoglycerate mutase: gpmI (Pla133_44020).
Formate => CO2. Formate + Coenzyme F420 <=> CO2 + Reduced coenzyme F420 (R10797, EC 1.17.98.3). Catalysed by formate dehydrogenase (coenzyme F420) alpha subunit: fdhF.
S-(Hydroxymethyl)glutathione => S-Formylglutathione. S-(Hydroxymethyl)glutathione + NAD+ <=> S-Formylglutathione + NADH + H+ (R06983, EC 1.1.1.284). Catalysed by S-(hydroxymethyl)glutathione dehydrogenase / alcohol dehydrogenase: flhA_1 (Pla133_34190).
Methylamine => N-Methyl-L-glutamate. Methylamine + L-Glutamate <=> Ammonia + N-Methyl-L-glutamate (R01586, EC 2.1.1.21). Catalysed by methylamine---glutamate N-methyltransferase subunit C: gltA_1 (Pla133_04920).
